Folate biosynthesis - Pseudofrankia inefficax
KEGG pathway fri00790
Organism: Pseudofrankia inefficax (Prokaryotes > Bacteria > Actinomycetota > Pseudofrankia)
Derived from the reference map by orthology, which does not show that the pathway is active here.
Class: Metabolism > Metabolism of cofactors and vitamins

Tetrahydrofolate biosynthesis, GTP => THF (module M00126, partly present):
1. GTP => Formamidopyrimidine nucleoside triphosphate. GTP + H2O <=> Formamidopyrimidine nucleoside triphosphate (R00428, EC 3.5.4.16). Catalysed by GTP cyclohydrolase IA: FraEuI1c_0305.
2. Formamidopyrimidine nucleoside triphosphate => 2,5-Diaminopyrimidine nucleoside triphosphate. Formamidopyrimidine nucleoside triphosphate + H2O <=> 2,5-Diaminopyrimidine nucleoside triphosphate + Formate (R05046, EC 3.5.4.16). Catalysed by GTP cyclohydrolase IA: FraEuI1c_0305.
3. 2,5-Diaminopyrimidine nucleoside triphosphate <=> 2,5-Diamino-6-(5'-triphosphoryl-3',4'-trihydroxy-2'-oxopentyl)-amino-4-oxopyrimidine (R05048, EC 3.5.4.16). Catalysed by GTP cyclohydrolase IA: FraEuI1c_0305.
4. 2,5-Diamino-6-(5'-triphosphoryl-3',4'-trihydroxy-2'-oxopentyl)-amino-4-oxopyrimidine => 7,8-Dihydroneopterin 3'-triphosphate. 7,8-Dihydroneopterin 3'-triphosphate + H2O <=> 2,5-Diamino-6-(5'-triphosphoryl-3',4'-trihydroxy-2'-oxopentyl)-amino-4-oxopyrimidine (R04639, EC 3.5.4.16). Catalysed by GTP cyclohydrolase IA: FraEuI1c_0305.
5. 7,8-Dihydroneopterin 3'-triphosphate => Dihydroneopterin phosphate. Reaction R04638. No gene is listed for this step.
6. Dihydroneopterin phosphate => 7,8-Dihydroneopterin. Reaction R04621. No gene is listed for this step.
- Alternative to steps 5-6: 7,8-Dihydroneopterin 3'-triphosphate => 7,8-Dihydroneopterin. 7,8-Dihydroneopterin 3'-triphosphate + 3 H2O <=> 7,8-Dihydroneopterin + 3 Orthophosphate (R04620, EC 3.1.3.1). Catalysed by alkaline phosphatase D: FraEuI1c_5282.
7. 7,8-Dihydroneopterin => 6-(Hydroxymethyl)-7,8-dihydropterin. 7,8-Dihydroneopterin <=> Glycolaldehyde + 6-(Hydroxymethyl)-7,8-dihydropterin (R03504, EC 4.1.2.25). Catalysed by 7,8-dihydroneopterin aldolase/epimerase/oxygenase: FraEuI1c_0116.
8. 6-(Hydroxymethyl)-7,8-dihydropterin => 6-Hydroxymethyl-7,8-dihydropterin diphosphate. ATP + 6-(Hydroxymethyl)-7,8-dihydropterin <=> AMP + 6-Hydroxymethyl-7,8-dihydropterin diphosphate (R03503, EC 2.7.6.3). Catalysed by 2-amino-4-hydroxy-6-hydroxymethyldihydropteridine diphosphokinase: FraEuI1c_0117.
9. From the product of step 7: 6-(Hydroxymethyl)-7,8-dihydropterin => Dihydropteroate. 6-(Hydroxymethyl)-7,8-dihydropterin + 4-Aminobenzoate <=> Dihydropteroate + H2O (R03066, EC 2.5.1.15). Catalysed by dihydropteroate synthase: FraEuI1c_0115, FraEuI1c_0717.
10. From the product of step 8: 6-Hydroxymethyl-7,8-dihydropterin diphosphate => Dihydropteroate. 6-Hydroxymethyl-7,8-dihydropterin diphosphate + 4-Aminobenzoate <=> Diphosphate + Dihydropteroate (R03067, EC 2.5.1.15). Catalysed by dihydropteroate synthase: FraEuI1c_0115, FraEuI1c_0717.
11. Dihydropteroate => Dihydrofolate. ATP + Dihydropteroate + L-Glutamate <=> ADP + Orthophosphate + Dihydrofolate (R02237, EC 6.3.2.12, 6.3.2.17). Catalysed by dihydrofolate synthase / folylpolyglutamate synthase: FraEuI1c_1955.
12. Dihydrofolate <=> Tetrahydrofolate. Reaction R00936 or R00939. No gene is listed for this step.

Molybdenum cofactor biosynthesis, GTP => molybdenum cofactor (module M00880, partly present):
1. GTP => (8S)-3',8-Cyclo-7,8-dihydroguanosine 5'-triphosphate. GTP + S-Adenosyl-L-methionine + Reduced acceptor <=> (8S)-3',8-Cyclo-7,8-dihydroguanosine 5'-triphosphate + 5'-Deoxyadenosine + L-Methionine + Acceptor (R09394, EC 4.1.99.22). Catalysed by GTP 3',8-cyclase: FraEuI1c_1177.
2. (8S)-3',8-Cyclo-7,8-dihydroguanosine 5'-triphosphate => Precursor Z. (8S)-3',8-Cyclo-7,8-dihydroguanosine 5'-triphosphate + H2O <=> Precursor Z + Diphosphate (R11372, EC 4.6.1.17). Catalysed by cyclic pyranopterin monophosphate synthase: FraEuI1c_0543.
3. Precursor Z => Molybdopterin. Precursor Z + 2 Thiocarboxy-[sulfur-carrier protein] <=> Molybdopterin + 2 Sulfur-carrier protein (R09395, EC 2.8.1.12). Catalysed by molybdopterin synthase catalytic subunit: FraEuI1c_0773.
4. Molybdopterin => Adenylated molybdopterin. Reaction R09726. No gene is listed for this step.
5. Adenylated molybdopterin => Molybdoenzyme molybdenum cofactor. Adenylated molybdopterin + Molybdate <=> Molybdoenzyme molybdenum cofactor + AMP + H2O (R09735, EC 2.10.1.1). Catalysed by molybdopterin molybdotransferase: FraEuI1c_0542.

Further reactions:
- GTP => 2,5-Diamino-6-(5-phospho-D-ribosylamino)pyrimidin-4(3H)-one. GTP + 4 H2O <=> Formate + 2,5-Diamino-6-(5-phospho-D-ribosylamino)pyrimidin-4(3H)-one + 2 Orthophosphate (R00425, EC 3.5.4.25). Catalysed by 3,4-dihydroxy 2-butanone 4-phosphate synthase / GTP cyclohydrolase II: FraEuI1c_1697.
- 7,8-Dihydroneopterin => 7,8-Dihydroxanthopterin. 7,8-Dihydroneopterin + Oxygen <=> 7,8-Dihydroxanthopterin + Formate + Glycolaldehyde (R11037, EC 1.13.11.81). Catalysed by 7,8-dihydroneopterin aldolase/epimerase/oxygenase: FraEuI1c_0116.
- 7,8-Dihydroneopterin <=> 7,8-Dihydromonapterin (R11073, EC 5.1.99.8). Catalysed by 7,8-dihydroneopterin aldolase/epimerase/oxygenase: FraEuI1c_0116.
- 4-(beta-D-Ribofuranosyl)aniline 5'-phosphate + 6-Hydroxymethyl-7,8-dihydropterin diphosphate => N-[(7,8-Dihydropterin-6-yl)methyl]-4-(beta-D-ribofuranosyl)aniline 5'-phosphate. 6-Hydroxymethyl-7,8-dihydropterin diphosphate + 4-(beta-D-Ribofuranosyl)aniline 5'-phosphate <=> N-[(7,8-Dihydropterin-6-yl)methyl]-4-(beta-D-ribofuranosyl)aniline 5'-phosphate + Diphosphate (R10339, EC 2.5.1.105). Catalysed by 7,8-dihydropterin-6-yl-methyl-4-(beta-D-ribofuranosyl)aminobenzene 5'-phosphate synthase: FraEuI1c_6629.
- Tetrahydrofolate <=> THF-L-glutamate. ATP + Tetrahydrofolate + L-Glutamate <=> ADP + Orthophosphate + THF-L-glutamate (R00942, EC 6.3.2.17). Catalysed by dihydrofolate synthase / folylpolyglutamate synthase: FraEuI1c_1955.
- 4a-Hydroxytetrahydrobiopterin => Dihydrobiopterin. 4a-Hydroxytetrahydrobiopterin <=> Dihydrobiopterin + H2O (R04734, EC 4.2.1.96). Catalysed by 4a-hydroxytetrahydrobiopterin dehydratase: FraEuI1c_2087, FraEuI1c_1484.
- Molybdoenzyme molybdenum cofactor => Guanylyl molybdenum cofactor. Molybdoenzyme molybdenum cofactor + GTP <=> Guanylyl molybdenum cofactor + Diphosphate (R11581, EC 2.7.7.77). Catalysed by molybdenum cofactor guanylyltransferase: FraEuI1c_5975.
- Chorismate => 4-Amino-4-deoxychorismate. Chorismate + L-Glutamine <=> 4-Amino-4-deoxychorismate + L-Glutamate (R01716, EC 2.6.1.85). Catalysed by para-aminobenzoate synthetase component II: FraEuI1c_0082; para-aminobenzoate synthetase / 4-amino-4-deoxychorismate lyase: FraEuI1c_2052.
- 4-Amino-4-deoxychorismate => 4-Aminobenzoate. 4-Amino-4-deoxychorismate <=> 4-Aminobenzoate + Pyruvate (R05553, EC 4.1.3.38). Catalysed by 4-amino-4-deoxychorismate lyase: FraEuI1c_6327; para-aminobenzoate synthetase / 4-amino-4-deoxychorismate lyase: FraEuI1c_2052.
- THF-polyglutamate <=> THF-polyglutamate. ATP + THF-polyglutamate(n) + L-Glutamate <=> ADP + Orthophosphate + THF-polyglutamate(n+1) (R04241, EC 6.3.2.17). Catalysed by dihydrofolate synthase / folylpolyglutamate synthase: FraEuI1c_1955.
